Histidine metabolism in Pricia antarctica DSM 23421
Subsystem of EMBL GEMs Pricia antarctica DSM 23421, a genome-scale metabolic model of Pricia antarctica DSM 23421. It holds 14 reactions and 15 genes.
The model file names no subsystems; reactions are grouped by the subsystem or pathway that their identifiers have in BiGG, VMH, KEGG or MetaCyc, so a group may be only a fragment of its pathway.

1. Phosphoribosylpyrophosphate synthetase, EC 2.7.6.1
   ATP + Alpha-D-Ribose 5-phosphate <=> AMP + H+ + 5-Phospho-alpha-D-ribose 1-diphosphate  (cytosol)
   Genes: WP_091864543.1 or WP_091866018.1

2. ATP phosphoribosyltransferase, EC 2.4.2.17
   ATP + 5-Phospho-alpha-D-ribose 1-diphosphate => Diphosphate + 1-(5-Phosphoribosyl)-ATP  (cytosol)
   Genes: WP_091867790.1

3. Phosphoribosyl-ATP pyrophosphatase, EC 3.6.1.31
   H2O + 1-(5-Phosphoribosyl)-ATP => H+ + Diphosphate + 1-(5-Phosphoribosyl)-AMP  (cytosol)
   Genes: WP_091867794.1 or WP_091867805.1

4. Phosphoribosyl-AMP cyclohydrolase, EC 3.5.4.19
   H2O + 1-(5-Phosphoribosyl)-AMP => 1-(5-Phosphoribosyl)-5-[(5-phosphoribosylamino)methylideneamino]imidazole-4-carboxamide  (cytosol)
   Genes: WP_091867794.1 or WP_091867805.1

5. 1-(5-phosphoribosyl)-5-[(5-phosphoribosylamino)methylideneamino)imidazole-4-carboxamide isomerase, EC 5.3.1.16
   1-(5-Phosphoribosyl)-5-[(5-phosphoribosylamino)methylideneamino]imidazole-4-carboxamide <=> 5-[(5-phospho-1-deoxyribulos-1-ylamino)methylideneamino]-1-(5-phosphoribosyl)imidazole-4-carboxamide  (cytosol)
   Genes: WP_091867799.1

6. Imidazole-glycerol-3-phosphate synthase, EC 4.1.3.-
   L-Glutamine + 5-[(5-phospho-1-deoxyribulos-1-ylamino)methylideneamino]-1-(5-phosphoribosyl)imidazole-4-carboxamide => 5-Amino-1-(5-Phospho-D-ribosyl)imidazole-4-carboxamide + D-erythro-1-(Imidazol-4-yl)glycerol 3-phosphate + L-Glutamate + H+  (cytosol)
   Genes: WP_091867803.1

7. Imidazoleglycerol-phosphate dehydratase, EC 4.2.1.19
   D-erythro-1-(Imidazol-4-yl)glycerol 3-phosphate => H2O + 3-(Imidazol-4-yl)-2-oxopropyl phosphate  (cytosol)
   Genes: WP_091868245.1

8. Histidinol-phosphate transaminase, EC 2.6.1.9
   L-Glutamate + 3-(Imidazol-4-yl)-2-oxopropyl phosphate => 2-Oxoglutarate + L-Histidinol phosphate  (cytosol)
   Genes: WP_091866715.1 or WP_091867795.1 or WP_091868824.1

9. Histidinol-phosphatase, EC 3.1.3.15
   H2O + L-Histidinol phosphate => L-Histidinol + Phosphate  (cytosol)
   Genes: WP_091868245.1

10. Histidinol dehydrogenase, EC 1.1.1.23
   H2O + L-Histidinol + 2 NAD+ => 3 H+ + L-Histidine + 2 NADH  (cytosol)
   Genes: WP_091867794.1

11. Histidase r, EC 4.3.1.3
   L-Histidine => Ammonium + Urocanate  (cytosol)
   Genes: WP_091866003.1

12. Urocanase, EC 4.2.1.49
   H2O + Urocanate => 4-Imidazolone-5-propanoate  (cytosol)
   Genes: WP_091865999.1

13. Imidazolonepropionase, EC 3.5.2.7
   H2O + 4-Imidazolone-5-propanoate => H+ + N-Formimidoyl-L-glutamate  (cytosol)
   Genes: WP_091866001.1

14. Formimidoylglutamase, EC 3.5.3.8
   H+ + H2O + N-Formimidoyl-L-glutamate => L-Glutamate + Formamide  (cytosol)
   Genes: WP_091865997.1